L-phenylalanine biosynthesis in Paenisporosarcina antarctica

Class: Amino-acid biosynthesis. Proteins placed by automatic annotation (unreviewed entries).

Sub-pathway: phenylpyruvate from prephenate
Step 1 of 1: prephenate dehydratase (EC 4.2.1.51). Genes: pheA (E2636_06495, A0A4P6ZXH6)
  prephenate + H(+) = 3-phenylpyruvate + CO2 + H2O [RHEA:21648]
